One subsystem of Alloclostridium_intestinigallinarum_corn_gapFilled_adapted (ParkinsonLab/Chicken_microbiome), a genome-scale metabolic model of Candidatus Alloclostridium intestinigallinarum: 15 reactions and 3 genes.

1. acetyl-CoA:oxaloacetate C-acetyltransferase (thioester-hydrolysing), EC 2.3.3.3, 2.3.3.16, 2.3.3.1, 4.1.3.7
   H2O + Oxaloacetate + Acetyl-CoA → H+ + CoA + Citrate  (cytosol)
   Genes: k141_146_332_1663

2. citrate hydroxymutase, EC 4.2.1.3, 4.2.1.4
   Citrate ⇌ Isocitrate  (cytosol)
   Genes: k141_885_67_2196

3. Isocitrate:NADP+ oxidoreductase (decarboxylating), EC 1.1.1.42
   NADP + Isocitrate → CO2 + NADPH + 2-Oxoglutarate  (cytosol)
   Genes: k141_287_977_3

4. Isocitrate:NADP+ oxidoreductase (decarboxylating), EC 1.1.1.42
   NADP + Isocitrate ⇌ H+ + NADPH + Oxalosuccinate  (cytosol)
   Genes: k141_287_977_3

5. oxalosuccinate carboxy-lyase (2-oxoglutarate-forming), EC 1.1.1.42
   H+ + Oxalosuccinate → CO2 + 2-Oxoglutarate  (cytosol)
   Genes: k141_287_977_3

6. Isocitrate:NADP+ oxidoreductase, EC 1.1.1.42
   NADP + D-threo-Isocitric acid ⇌ H+ + NADPH + Oxalosuccinate  (cytosol)
   Genes: k141_287_977_3

7. Isocitrate:NADP+ oxidoreductase, EC 1.1.1.42
   NADP + D-erythro-Isocitric acid ⇌ H+ + NADPH + Oxalosuccinate  (cytosol)
   Genes: k141_287_977_3

8. isocitrate hydro-lyase (cis-aconitate-forming), EC 4.2.1.3, 4.2.1.4
   Isocitrate ⇌ H2O + cis-Aconitate  (cytosol)
   Genes: k141_885_67_2196

9. citrate hydro-lyase (cis-aconitate-forming), EC 4.2.1.3, 4.2.1.4
   Citrate ⇌ H2O + cis-Aconitate  (cytosol)
   Genes: k141_885_67_2196

10. isocitrate hydro-lyase (cis-aconitate-forming), EC 4.2.1.3, 4.2.1.4
   D-threo-Isocitric acid ⇌ H2O + cis-Aconitate  (cytosol)
   Genes: k141_885_67_2196

11. isocitrate hydro-lyase (cis-aconitate-forming), EC 4.2.1.3, 4.2.1.4
   D-erythro-Isocitric acid ⇌ H2O + cis-Aconitate  (cytosol)
   Genes: k141_885_67_2196

12. citrate hydroxymutase, EC 4.2.1.3, 4.2.1.4
   Citrate ⇌ D-threo-Isocitric acid  (cytosol)
   Genes: k141_885_67_2196

13. Isocitrate:NADP+ oxidoreductase (decarboxylating), EC 1.1.1.42
   NADP + D-threo-Isocitric acid → CO2 + NADPH + 2-Oxoglutarate  (cytosol)
   Genes: k141_287_977_3

14. citrate hydroxymutase, EC 4.2.1.3, 4.2.1.4
   Citrate ⇌ D-erythro-Isocitric acid  (cytosol)
   Genes: k141_885_67_2196

15. Isocitrate:NADP+ oxidoreductase (decarboxylating), EC 1.1.1.42
   NADP + D-erythro-Isocitric acid → CO2 + NADPH + 2-Oxoglutarate  (cytosol)
   Genes: k141_287_977_3

Genes: k141_287_977_3, k141_146_332_1663, k141_885_67_2196

Subsystem: TCA cycle I (prokaryotic)